Organism: Homo sapiens
Evidence: text mining, prediction, high-throughput screens or automatic expansion of pathway diagrams; not curated as such by hand

Text-mined or predicted regulation:
1. Transcription factors without a cited paper, each regulates transcription of [this gene product]: AR, SOX2 [PAZAR, DoRothEA confidence D]

Intercellular roles and location: cell surface, cell surface ligand, intracellular, plasma membrane, plasma membrane transmembrane, transmembrane

Target: IZUMO3
Identifier: Q5VZ72
Protein name: Izumo sperm-egg fusion protein 3